Pathway: Methane metabolism - Candidatus Desulfofervidus auxilii
KEGG pathway daw00680
Organism: Candidatus Desulfofervidus auxilii (Prokaryotes > Bacteria > Thermodesulfobacteriota > Desulfofervidus)
Genes are placed on KEGG's reference pathway by orthology. The organism may not use every step.
Only part of this genome's gene assignments is listed here.
Class: Metabolism > Energy metabolism

Reactions
- Oxaloacetate => (S)-Malate. (S)-Malate + NAD+ <=> Oxaloacetate + NADH + H+ (R00342, EC 1.1.1.37). Catalysed by malate dehydrogenase: HS1_001269.
- Coenzyme M 7-mercaptoheptanoylthreonine-phosphate heterodisulfide => Coenzyme B + Coenzyme M. Coenzyme B + Coenzyme M + 2 Oxidized ferredoxin <=> Coenzyme M 7-mercaptoheptanoylthreonine-phosphate heterodisulfide + 2 Reduced ferredoxin + 2 H+ (R11931, EC 1.8.7.3). Catalysed by heterodisulfide reductase subunit A2: hdrA (HS1_001274), hdrA (HS1_001564), hdrA (HS1_001662), hdrA (HS1_001665), hdrA (HS1_002394), hdrA (HS1_002397); heterodisulfide reductase subunit B2: hdrB (HS1_001273), hdrB (HS1_001570); heterodisulfide reductase subunit C2: hdrC (HS1_001272), hdrC (HS1_001569), hdrC (HS1_001664), hdrC (HS1_001951).
- Coenzyme M 7-mercaptoheptanoylthreonine-phosphate heterodisulfide => Coenzyme B + Coenzyme M. Coenzyme B + Coenzyme M + 2 Coenzyme F420 + 2 Reduced ferredoxin + 2 H+ <=> Coenzyme M 7-mercaptoheptanoylthreonine-phosphate heterodisulfide + 2 Reduced coenzyme F420 + 2 Oxidized ferredoxin (R11928, EC 1.8.98.4). Catalysed by heterodisulfide reductase subunit A2: hdrA; heterodisulfide reductase subunit B2: hdrB; heterodisulfide reductase subunit C2: hdrC.
- Coenzyme M 7-mercaptoheptanoylthreonine-phosphate heterodisulfide => Coenzyme B + Coenzyme M. Coenzyme B + Coenzyme M + 2 Reduced ferredoxin + 2 H+ <=> Coenzyme M 7-mercaptoheptanoylthreonine-phosphate heterodisulfide + 2 Oxidized ferredoxin + 2 Hydrogen (R11943, EC 1.8.98.5). Catalysed by heterodisulfide reductase subunit A2: hdrA; heterodisulfide reductase subunit B2: hdrB; heterodisulfide reductase subunit C2: hdrC; F420-non-reducing hydrogenase large subunit: mvhA (HS1_002313); F420-non-reducing hydrogenase iron-sulfur subunit: HS1_001952, HS1_002393; F420-non-reducing hydrogenase small subunit: mvhG (HS1_002314).
- Coenzyme M 7-mercaptoheptanoylthreonine-phosphate heterodisulfide => Coenzyme B + Coenzyme M. Coenzyme B + Coenzyme M + 2 Reduced ferredoxin + 2 CO2 + 2 H+ <=> Coenzyme M 7-mercaptoheptanoylthreonine-phosphate heterodisulfide + 2 Oxidized ferredoxin + 2 Formate (R11944, EC 1.8.98.6). Catalysed by heterodisulfide reductase subunit A2: hdrA; heterodisulfide reductase subunit B2: hdrB; heterodisulfide reductase subunit C2: hdrC; F420-non-reducing hydrogenase iron-sulfur subunit: HS1_001952, HS1_002393.
- Acetate <=> Acetyl-CoA. ATP + Acetate + CoA <=> AMP + Diphosphate + Acetyl-CoA (R00235, EC 6.2.1.1). Catalysed by acetyl-CoA synthetase: HS1_001693.
- (2R)-3-Sulfolactate => 3-Sulfopyruvate. (2R)-3-Sulfolactate + NAD+ <=> 3-Sulfopyruvate + NADH + H+ (R07136, EC 1.1.1.37). Catalysed by malate dehydrogenase: HS1_001269.
- Glycerone phosphate <=> D-Fructose 1,6-bisphosphate. D-Fructose 1,6-bisphosphate <=> Glycerone phosphate + D-Glyceraldehyde 3-phosphate (R01068, EC 4.1.2.13). Catalysed by fructose-bisphosphate aldolase, class II: HS1_002284; fructose-bisphosphate aldolase / 2-amino-3,7-dideoxy-D-threo-hept-6-ulosonate synthase: HS1_002354.
- 2-Phospho-D-glycerate <=> 3-Phospho-D-glycerate (R01518, EC 5.4.2.12). Catalysed by 2,3-bisphosphoglycerate-independent phosphoglycerate mutase: HS1_002504.
- Acetyl-CoA => Pyruvate. 2 Reduced ferredoxin + Acetyl-CoA + CO2 + 2 H+ <=> 2 Oxidized ferredoxin + Pyruvate + CoA (R01196, EC 1.2.7.1). Catalysed by pyruvate ferredoxin oxidoreductase alpha subunit: porA (HS1_001566); pyruvate ferredoxin oxidoreductase beta subunit: porB (HS1_001573); pyruvate ferredoxin oxidoreductase delta subunit: porD (HS1_001572); 2-oxoisovalerate/pyruvate ferredoxin oxidoreductase gamma subunit: porC (HS1_001571).

Modules complete in this genome
- Formaldehyde assimilation, ribulose monophosphate pathway (M00345)
